Pathway: Folate biosynthesis - Cupriavidus pauculus
KEGG pathway cpau00790
Organism: Cupriavidus pauculus (Prokaryotes > Bacteria > Betaproteobacteria > Cupriavidus)
Projected from a reference pathway through KEGG orthologs, so not all of it need apply to this organism.
Class: Metabolism > Metabolism of cofactors and vitamins

## Tetrahydrofolate biosynthesis, GTP => THF (module M00126, complete in this genome)
1) GTP => Formamidopyrimidine nucleoside triphosphate. GTP + H2O <=> Formamidopyrimidine nucleoside triphosphate (R00428, EC 3.5.4.16). Catalysed by GTP cyclohydrolase IA: EHF44_19855; GTP cyclohydrolase IB: EHF44_09950.
2) Formamidopyrimidine nucleoside triphosphate => 2,5-Diaminopyrimidine nucleoside triphosphate. Formamidopyrimidine nucleoside triphosphate + H2O <=> 2,5-Diaminopyrimidine nucleoside triphosphate + Formate (R05046, EC 3.5.4.16). Catalysed by GTP cyclohydrolase IA: EHF44_19855; GTP cyclohydrolase IB: EHF44_09950.
3) 2,5-Diaminopyrimidine nucleoside triphosphate <=> 2,5-Diamino-6-(5'-triphosphoryl-3',4'-trihydroxy-2'-oxopentyl)-amino-4-oxopyrimidine (R05048, EC 3.5.4.16). Catalysed by GTP cyclohydrolase IA: EHF44_19855; GTP cyclohydrolase IB: EHF44_09950.
4) 2,5-Diamino-6-(5'-triphosphoryl-3',4'-trihydroxy-2'-oxopentyl)-amino-4-oxopyrimidine => 7,8-Dihydroneopterin 3'-triphosphate. 7,8-Dihydroneopterin 3'-triphosphate + H2O <=> 2,5-Diamino-6-(5'-triphosphoryl-3',4'-trihydroxy-2'-oxopentyl)-amino-4-oxopyrimidine (R04639, EC 3.5.4.16). Catalysed by GTP cyclohydrolase IA: EHF44_19855; GTP cyclohydrolase IB: EHF44_09950.
5) 7,8-Dihydroneopterin 3'-triphosphate => Dihydroneopterin phosphate. 7,8-Dihydroneopterin 3'-triphosphate + H2O <=> Dihydroneopterin phosphate + Diphosphate (R04638, EC 3.6.1.67). Catalysed by dihydroneopterin triphosphate diphosphatase: EHF44_03490.
6) Dihydroneopterin phosphate => 7,8-Dihydroneopterin. Reaction R04621. No gene is listed for this step.
  Alternative to steps 5-6: 7,8-Dihydroneopterin 3'-triphosphate => 7,8-Dihydroneopterin. 7,8-Dihydroneopterin 3'-triphosphate + 3 H2O <=> 7,8-Dihydroneopterin + 3 Orthophosphate (R04620, EC 3.1.3.1). Catalysed by alkaline phosphatase: EHF44_01680, EHF44_01685; alkaline phosphatase D: EHF44_20760, EHF44_09955, EHF44_10065.
7) 7,8-Dihydroneopterin => 6-(Hydroxymethyl)-7,8-dihydropterin. 7,8-Dihydroneopterin <=> Glycolaldehyde + 6-(Hydroxymethyl)-7,8-dihydropterin (R03504, EC 4.1.2.25). Catalysed by 7,8-dihydroneopterin aldolase/epimerase/oxygenase: EHF44_04495.
8) 6-(Hydroxymethyl)-7,8-dihydropterin => 6-Hydroxymethyl-7,8-dihydropterin diphosphate. ATP + 6-(Hydroxymethyl)-7,8-dihydropterin <=> AMP + 6-Hydroxymethyl-7,8-dihydropterin diphosphate (R03503, EC 2.7.6.3). Catalysed by 2-amino-4-hydroxy-6-hydroxymethyldihydropteridine diphosphokinase: folK (EHF44_08475).
9) From the product of step 7: 6-(Hydroxymethyl)-7,8-dihydropterin => Dihydropteroate. 6-(Hydroxymethyl)-7,8-dihydropterin + 4-Aminobenzoate <=> Dihydropteroate + H2O (R03066, EC 2.5.1.15). Catalysed by dihydropteroate synthase: folP (EHF44_11825).
10) From the product of step 8: 6-Hydroxymethyl-7,8-dihydropterin diphosphate => Dihydropteroate. 6-Hydroxymethyl-7,8-dihydropterin diphosphate + 4-Aminobenzoate <=> Diphosphate + Dihydropteroate (R03067, EC 2.5.1.15). Catalysed by dihydropteroate synthase: folP.
11) Dihydropteroate => Dihydrofolate. ATP + Dihydropteroate + L-Glutamate <=> ADP + Orthophosphate + Dihydrofolate (R02237, EC 6.3.2.12, 6.3.2.17). Catalysed by dihydrofolate synthase / folylpolyglutamate synthase: EHF44_11050.
12) Dihydrofolate <=> Tetrahydrofolate. Tetrahydrofolate + NAD+ <=> Dihydrofolate + NADH + H+ (R00936, EC 1.5.1.3). Catalysed by dihydrofolate reductase: EHF44_10135. Alternatively: Tetrahydrofolate + NADP+ <=> Dihydrofolate + NADPH + H+ (R00939, EC 1.5.1.3). Catalysed by dihydrofolate reductase: EHF44_10135.

## PreQ1 biosynthesis, GTP => 7-Aminomethyl-7-deazaguanine (module M00988, complete in this genome)
1) GTP => Formamidopyrimidine nucleoside triphosphate. Reaction R00428 (EHF44_19855, EHF44_09950), as in step 1 of module M00126.
2) Formamidopyrimidine nucleoside triphosphate => 2,5-Diaminopyrimidine nucleoside triphosphate. Reaction R05046 (EHF44_19855, EHF44_09950), as in step 2 of module M00126.
3) 2,5-Diaminopyrimidine nucleoside triphosphate => 2,5-Diamino-6-(5'-triphosphoryl-3',4'-trihydroxy-2'-oxopentyl)-amino-4-oxopyrimidine. Reaction R05048 (EHF44_19855, EHF44_09950), as in step 3 of module M00126.
4) 2,5-Diamino-6-(5'-triphosphoryl-3',4'-trihydroxy-2'-oxopentyl)-amino-4-oxopyrimidine => 7,8-Dihydroneopterin 3'-triphosphate. Reaction R04639 (EHF44_19855, EHF44_09950), as in step 4 of module M00126.
5) 7,8-Dihydroneopterin 3'-triphosphate => 6-Carboxy-5,6,7,8-tetrahydropterin. 7,8-Dihydroneopterin 3'-triphosphate + H2O <=> 6-Carboxy-5,6,7,8-tetrahydropterin + Acetaldehyde + Triphosphate (R09959, EC 4.1.2.50). Catalysed by 6-pyruvoyltetrahydropterin/6-carboxytetrahydropterin synthase: EHF44_13315.
6) 6-Carboxy-5,6,7,8-tetrahydropterin => 7-Carboxy-7-carbaguanine. 6-Carboxy-5,6,7,8-tetrahydropterin <=> 7-Carboxy-7-carbaguanine + Ammonia (R10002, EC 4.3.99.3). Catalysed by 7-carboxy-7-deazaguanine synthase: queE (EHF44_13310).
7) 7-Carboxy-7-carbaguanine => 7-Cyano-7-carbaguanine. 2 ATP + Ammonia + 7-Carboxy-7-carbaguanine <=> 2 AMP + 2 Diphosphate + 7-Cyano-7-carbaguanine (R09978, EC 6.3.4.20). Catalysed by 7-cyano-7-deazaguanine synthase: queC (EHF44_09575).
8) 7-Cyano-7-carbaguanine => 7-Aminomethyl-7-carbaguanine. 7-Aminomethyl-7-carbaguanine + 2 NADP+ <=> 7-Cyano-7-carbaguanine + 2 NADPH + 2 H+ (R07605, EC 1.7.1.13). Catalysed by 7-cyano-7-deazaguanine reductase: queF (EHF44_03625).

## Molybdenum cofactor biosynthesis, GTP => molybdenum cofactor (module M00880, complete in this genome)
1) GTP => (8S)-3',8-Cyclo-7,8-dihydroguanosine 5'-triphosphate. GTP + S-Adenosyl-L-methionine + Reduced acceptor <=> (8S)-3',8-Cyclo-7,8-dihydroguanosine 5'-triphosphate + 5'-Deoxyadenosine + L-Methionine + Acceptor (R09394, EC 4.1.99.22). Catalysed by GTP 3',8-cyclase: moaA (EHF44_11160).
2) (8S)-3',8-Cyclo-7,8-dihydroguanosine 5'-triphosphate => Precursor Z. (8S)-3',8-Cyclo-7,8-dihydroguanosine 5'-triphosphate + H2O <=> Precursor Z + Diphosphate (R11372, EC 4.6.1.17). Catalysed by cyclic pyranopterin monophosphate synthase: moaC (EHF44_02995).
3) Precursor Z => Molybdopterin. Precursor Z + 2 Thiocarboxy-[sulfur-carrier protein] <=> Molybdopterin + 2 Sulfur-carrier protein (R09395, EC 2.8.1.12). Catalysed by molybdopterin synthase catalytic subunit: moaE (EHF44_12790).
4) Molybdopterin => Adenylated molybdopterin. ATP + Molybdopterin <=> Diphosphate + Adenylated molybdopterin (R09726, EC 2.7.7.75). Catalysed by molybdopterin adenylyltransferase: EHF44_10120.
5) Adenylated molybdopterin => Molybdoenzyme molybdenum cofactor. Adenylated molybdopterin + Molybdate <=> Molybdoenzyme molybdenum cofactor + AMP + H2O (R09735, EC 2.10.1.1). Catalysed by molybdopterin molybdotransferase: EHF44_12780, EHF44_11150.

## Further reactions
  GTP => 2,5-Diamino-6-(5-phospho-D-ribosylamino)pyrimidin-4(3H)-one. GTP + 4 H2O <=> Formate + 2,5-Diamino-6-(5-phospho-D-ribosylamino)pyrimidin-4(3H)-one + 2 Orthophosphate (R00425, EC 3.5.4.25). Catalysed by GTP cyclohydrolase II: ribA (EHF44_04470); 3,4-dihydroxy 2-butanone 4-phosphate synthase / GTP cyclohydrolase II: ribB (EHF44_09450).
  7,8-Dihydroneopterin 3'-triphosphate => 6-Pyruvoyltetrahydropterin. 7,8-Dihydroneopterin 3'-triphosphate <=> 6-Pyruvoyltetrahydropterin + Triphosphate (R04286, EC 4.2.3.12). Catalysed by 6-pyruvoyltetrahydropterin/6-carboxytetrahydropterin synthase: EHF44_13315.
  7,8-Dihydroneopterin => 7,8-Dihydroxanthopterin. 7,8-Dihydroneopterin + Oxygen <=> 7,8-Dihydroxanthopterin + Formate + Glycolaldehyde (R11037, EC 1.13.11.81). Catalysed by 7,8-dihydroneopterin aldolase/epimerase/oxygenase: EHF44_04495.
  7,8-Dihydroneopterin <=> 7,8-Dihydromonapterin (R11073, EC 5.1.99.8). Catalysed by 7,8-dihydroneopterin aldolase/epimerase/oxygenase: EHF44_04495.
  Dihydrofolate <=> Folate. Dihydrofolate + NAD+ <=> Folate + NADH + H+ (R02235, EC 1.5.1.3). Catalysed by dihydrofolate reductase: EHF44_10135.
  Folate => Tetrahydrofolate. Tetrahydrofolate + 2 NAD+ <=> Folate + 2 NADH + 2 H+ (R00937, EC 1.5.1.3). Catalysed by dihydrofolate reductase: EHF44_10135.
  Tetrahydrofolate <=> THF-L-glutamate. ATP + Tetrahydrofolate + L-Glutamate <=> ADP + Orthophosphate + THF-L-glutamate (R00942, EC 6.3.2.17). Catalysed by dihydrofolate synthase / folylpolyglutamate synthase: EHF44_11050.
  Folate => Tetrahydrofolate. Tetrahydrofolate + 2 NADP+ <=> Folate + 2 NADPH + 2 H+ (R00940, EC 1.5.1.3). Catalysed by dihydrofolate reductase: EHF44_10135.
  Dihydrofolate <=> Folate. Dihydrofolate + NADP+ <=> Folate + NADPH + H+ (R02236, EC 1.5.1.3). Catalysed by dihydrofolate reductase: EHF44_10135.
  Tetrahydrobiopterin => 4a-Hydroxytetrahydrobiopterin. L-Phenylalanine + Tetrahydrobiopterin + Oxygen <=> L-Tyrosine + 4a-Hydroxytetrahydrobiopterin (R07211, EC 1.14.16.1). Catalysed by phenylalanine-4-hydroxylase: EHF44_05795.
  4a-Hydroxytetrahydrobiopterin => Dihydrobiopterin. 4a-Hydroxytetrahydrobiopterin <=> Dihydrobiopterin + H2O (R04734, EC 4.2.1.96). Catalysed by 4a-hydroxytetrahydrobiopterin dehydratase: EHF44_05790.
  7,8-Dihydrobiopterin => Tetrahydrobiopterin. Tetrahydrobiopterin + NADP+ <=> 7,8-Dihydrobiopterin + NADPH + H+ (R11765, EC 1.5.1.3). Catalysed by dihydrofolate reductase: EHF44_10135.
  Molybdoenzyme molybdenum cofactor => Guanylyl molybdenum cofactor. Molybdoenzyme molybdenum cofactor + GTP <=> Guanylyl molybdenum cofactor + Diphosphate (R11581, EC 2.7.7.77). Catalysed by molybdenum cofactor guanylyltransferase: mobA (EHF44_11155).
  Molybdoenzyme molybdenum cofactor => Cytidylyl molybdenum cofactor. Molybdoenzyme molybdenum cofactor + CTP <=> Cytidylyl molybdenum cofactor + Diphosphate (R11582, EC 2.7.7.76). Catalysed by molybdenum cofactor cytidylyltransferase: EHF44_03600.
  Chorismate => 4-Amino-4-deoxychorismate. Chorismate + L-Glutamine <=> 4-Amino-4-deoxychorismate + L-Glutamate (R01716, EC 2.6.1.85). Catalysed by para-aminobenzoate synthetase / 4-amino-4-deoxychorismate lyase: pabB (EHF44_08460).
  4-Amino-4-deoxychorismate => 4-Aminobenzoate. 4-Amino-4-deoxychorismate <=> 4-Aminobenzoate + Pyruvate (R05553, EC 4.1.3.38). Catalysed by para-aminobenzoate synthetase / 4-amino-4-deoxychorismate lyase: pabB.
  THF-polyglutamate <=> THF-polyglutamate. ATP + THF-polyglutamate(n) + L-Glutamate <=> ADP + Orthophosphate + THF-polyglutamate(n+1) (R04241, EC 6.3.2.17). Catalysed by dihydrofolate synthase / folylpolyglutamate synthase: EHF44_11050.

## Compounds on the reference map, across all species
GTP; Tetrahydrofolate; 5-Phospho-alpha-D-ribose 1-diphosphate; 4-Hydroxybenzoate; Chorismate; Glycolaldehyde; Dihydrobiopterin; Tetrahydrobiopterin; Dihydrofolate; Folate; 4-Aminobenzoate; Sepiapterin; Dihydropteroate; 5,6,7,8-Tetrahydromethanopterin; 6-(Hydroxymethyl)-7,8-dihydropterin; 2,5-Diamino-6-(5-phospho-D-ribosylamino)pyrimidin-4(3H)-one; Pyrimidodiazepine; 7,8-Dihydrobiopterin; THF-polyglutamate; 6-Pyruvoyltetrahydropterin; 6-Lactoyl-5,6,7,8-tetrahydropterin; 6-Hydroxymethyl-7,8-dihydropterin diphosphate; 7,8-Dihydroneopterin; 7,8-Dihydroneopterin 3'-triphosphate; Formamidopyrimidine nucleoside triphosphate; 2,5-Diaminopyrimidine nucleoside triphosphate; Molybdopterin; Dihydroneopterin phosphate; Neopterin; 7,8-Dihydromethanopterin; 2,5-Diamino-6-(5'-triphosphoryl-3',4'-trihydroxy-2'-oxopentyl)-amino-4-oxopyrimidine; Biopterin; THF-L-glutamate; 4-Amino-4-deoxychorismate; 4a-Hydroxytetrahydrobiopterin; 7-Cyano-7-carbaguanine; 7-Aminomethyl-7-carbaguanine; Molybdoenzyme molybdenum cofactor; Precursor Z; Tetrahydrosarcinapterin; Adenylated molybdopterin; Guanylyl molybdenum cofactor; 6-Carboxy-5,6,7,8-tetrahydropterin; 7-Carboxy-7-carbaguanine; L-threo-Tetrahydrobiopterin; 4-(beta-D-Ribofuranosyl)aniline 5'-phosphate; N-[(7,8-Dihydropterin-6-yl)methyl]-4-(beta-D-ribofuranosyl)aniline 5'-phosphate; 7,8-Dihydroneopterin 2'-phosphate; 7,8-Dihydroneopterin 2',3'-cyclic phosphate; 5,6,7,8-Tetrahydromonapterin; 7,8-Dihydromonapterin; 7,8-Dihydroxanthopterin; 7,8-Dihydromonapterin 3'-triphosphate; 4-(beta-D-Ribofuranosyl)phenol 5'-phosphate; (8S)-3',8-Cyclo-7,8-dihydroguanosine 5'-triphosphate; Cytidylyl molybdenum cofactor; Thio-molybdenum cofactor; 6-(1'-Hydroxy-2'-oxopropyl)-tetrahydropterin

## Modules complete in this genome
  Tetrahydrofolate biosynthesis, GTP => THF (M00126)
  Molybdenum cofactor biosynthesis, GTP => molybdenum cofactor (M00880)
  PreQ1 biosynthesis, GTP => 7-Aminomethyl-7-deazaguanine (M00988)

## Related pathways
  Purine metabolism; Benzoate degradation; Phenylalanine, tyrosine and tryptophan biosynthesis; One carbon pool by folate; Methane metabolism
